Pentose phosphate pathway - Cryptococcus bacillisporus
KEGG pathway cbas00030
Organism: Cryptococcus bacillisporus (Eukaryotes > Fungi > Basidiomycetes > Tremellomycetes)
Projected from a reference pathway through KEGG orthologs, so not all of it need apply to this organism.
Class: Metabolism > Carbohydrate metabolism

Pentose phosphate pathway (Pentose phosphate cycle) (module M00004, complete in this genome):
1) beta-D-Glucose 6-phosphate => D-Glucono-1,5-lactone 6-phosphate. beta-D-Glucose 6-phosphate + NADP+ <=> D-Glucono-1,5-lactone 6-phosphate + NADPH + H+ (R02736, EC 1.1.1.363, 1.1.1.49). Catalysed by glucose-6-phosphate 1-dehydrogenase: I312_105028 (91985073). Alternatively: beta-D-Glucose 6-phosphate + NAD+ <=> D-Glucono-1,5-lactone 6-phosphate + NADH + H+ (R10907, EC 1.1.1.363). Catalysed by glucose-6-phosphate 1-dehydrogenase: I312_105028.
2) D-Glucono-1,5-lactone 6-phosphate => 6-Phospho-D-gluconate. D-Glucono-1,5-lactone 6-phosphate + H2O <=> 6-Phospho-D-gluconate (R02035, EC 3.1.1.31). Catalysed by 6-phosphogluconolactonase: I312_100320 (91980368), I312_104572 (91984617).
3) 6-Phospho-D-gluconate => D-Ribulose 5-phosphate. 6-Phospho-D-gluconate + NADP+ <=> D-Ribulose 5-phosphate + CO2 + NADPH + H+ (R01528, EC 1.1.1.44). Catalysed by 6-phosphogluconate dehydrogenase: I312_105438 (91985483). Alternatively: 6-Phospho-D-gluconate + NAD+ <=> D-Ribulose 5-phosphate + CO2 + NADH + H+ (R10221, EC 1.1.1.343). Catalysed by 6-phosphogluconate dehydrogenase: I312_105438.
4) D-Ribulose 5-phosphate <=> D-Xylulose 5-phosphate (R01529, EC 5.1.3.1). Catalysed by ribulose-phosphate 3-epimerase: I312_101035 (91981083).
5) From the product of step 3: D-Ribulose 5-phosphate <=> D-Ribose 5-phosphate. D-Ribose 5-phosphate <=> D-Ribulose 5-phosphate (R01056, EC 5.3.1.6). Catalysed by ribose 5-phosphate isomerase A: I312_103515 (91983560); ribose 5-phosphate isomerase B: I312_100885 (91980933).
6) D-Ribose 5-phosphate + D-Xylulose 5-phosphate <=> Sedoheptulose 7-phosphate + D-Glyceraldehyde 3-phosphate. Sedoheptulose 7-phosphate + D-Glyceraldehyde 3-phosphate <=> D-Ribose 5-phosphate + D-Xylulose 5-phosphate (R01641, EC 2.2.1.1). Catalysed by transketolase: I312_100571 (91980619).
7) Sedoheptulose 7-phosphate + D-Glyceraldehyde 3-phosphate <=> D-Erythrose 4-phosphate + D-Fructose 6-phosphate (R08575, EC 2.2.1.2). Catalysed by transaldolase: I312_101563 (91981611), I312_105220 (91985265).
8) D-Erythrose 4-phosphate + D-Xylulose 5-phosphate <=> D-Fructose 6-phosphate + D-Glyceraldehyde 3-phosphate. D-Fructose 6-phosphate + D-Glyceraldehyde 3-phosphate <=> D-Erythrose 4-phosphate + D-Xylulose 5-phosphate (R01067, EC 2.2.1.1). Catalysed by transketolase: I312_100571.
9) D-Fructose 6-phosphate <=> alpha-D-Glucose 6-phosphate. alpha-D-Glucose 6-phosphate <=> D-Fructose 6-phosphate (R13199, EC 5.3.1.9). Catalysed by glucose-6-phosphate isomerase: I312_101455 (91981503).
10) alpha-D-Glucose 6-phosphate <=> beta-D-Glucose 6-phosphate (R02739, EC 5.3.1.9). Catalysed by glucose-6-phosphate isomerase: I312_101455.

Formaldehyde assimilation, ribulose monophosphate pathway (module M00345, partly present):
1) D-Ribulose 5-phosphate + Formaldehyde <=> D-arabino-Hex-3-ulose 6-phosphate. Reaction R05338. No gene is listed for this step.
2) D-arabino-Hex-3-ulose 6-phosphate <=> D-Fructose 6-phosphate. Reaction R05339. No gene is listed for this step.
3) D-Fructose 6-phosphate => D-Fructose 1,6-bisphosphate. ATP + D-Fructose 6-phosphate <=> ADP + D-Fructose 1,6-bisphosphate (R00756, EC 2.7.1.11). Catalysed by 6-phosphofructokinase 1: I312_100109 (91980157).
4) D-Fructose 1,6-bisphosphate <=> D-Glyceraldehyde 3-phosphate. D-Fructose 1,6-bisphosphate <=> Glycerone phosphate + D-Glyceraldehyde 3-phosphate (R01068, EC 4.1.2.13). Catalysed by fructose-bisphosphate aldolase, class II: I312_101854 (91981902), I312_103031 (91983077).

Further reactions:
- D-Ribose 5-phosphate <=> 5-Phospho-alpha-D-ribose 1-diphosphate. ATP + D-Ribose 5-phosphate <=> AMP + 5-Phospho-alpha-D-ribose 1-diphosphate (R01049, EC 2.7.6.1). Catalysed by ribose-phosphate pyrophosphokinase: I312_106155 (91986198).
- D-Xylulose 5-phosphate => D-Glyceraldehyde 3-phosphate. D-Xylulose 5-phosphate + Orthophosphate <=> Acetyl phosphate + D-Glyceraldehyde 3-phosphate + H2O (R01621, EC 4.1.2.9). Catalysed by xylulose-5-phosphate/fructose-6-phosphate phosphoketolase: I312_104476 (91984521), I312_105536 (91985581).
- D-Fructose 1,6-bisphosphate => D-Fructose 6-phosphate. D-Fructose 1,6-bisphosphate + H2O <=> D-Fructose 6-phosphate + Orthophosphate (R00762, EC 3.1.3.11). Catalysed by fructose-1,6-bisphosphatase I: I312_102432 (91982479).
- alpha-D-Glucose 6-phosphate <=> beta-D-Fructose 6-phosphate (R02740, EC 5.3.1.9). Catalysed by glucose-6-phosphate isomerase: I312_101455.
- D-Gluconic acid => 6-Phospho-D-gluconate. ATP + D-Gluconic acid <=> ADP + 6-Phospho-D-gluconate (R01737, EC 2.7.1.12). Catalysed by gluconokinase: I312_102342 (91982389).
- D-Glucono-1,5-lactone => D-Gluconic acid. D-Glucono-1,5-lactone + H2O <=> D-Gluconic acid (R01519, EC 3.1.1.17). Catalysed by gluconolactonase: I312_103464 (91983509).
- alpha-D-Ribose 1-phosphate <=> D-Ribose 5-phosphate (R01057, EC 5.4.2.2). Catalysed by phosphoglucomutase: I312_106590 (91986633).

Modules complete in this genome:
- Pentose phosphate pathway (Pentose phosphate cycle) (M00004)
- PRPP biosynthesis, ribose-5P => PRPP (M00005)
- Pentose phosphate pathway, oxidative phase, glucose-6P => ribulose-5P (M00006)
- Pentose phosphate pathway, non-oxidative phase, fructose-6P => ribose-5P (M00007)
